Organism: Arabidopsis thaliana
Source: MapMan bin assignment (Mercator4 X4, Ensembl Plants 39)

Genes assigned to this bin (1):
- AP19 (associated protein 19)

MapMan bin: Vesicle trafficking > clathrin coated vesicle (CCV) machinery > AP-1 trans-Golgi network cargo adaptor complex > AP1S small sigma subunit
Identifier: 22.1.2.4
Parent bin: Vesicle trafficking > clathrin coated vesicle (CCV) machinery > AP-1 trans-Golgi network cargo adaptor complex
